A KEGG organism pathway
Organism: Pectobacterium araliae (Prokaryotes > Bacteria > Enterobacteria > Pectobacterium)
The steps and any description are KEGG's general ones. This genome's genes are matched to them by orthology.
Only part of this genome's gene assignments is listed here.

## Reactions
- Malonyl-CoA + Acyl-carrier protein => Malonyl-[acyl-carrier protein]. Malonyl-CoA + Acyl-carrier protein <=> CoA + Malonyl-[acyl-carrier protein] (R01626, EC 2.3.1.39). Catalysed by [acyl-carrier-protein] S-malonyltransferase: fabD (PEC302110_24080).
- Apo-[acyl-carrier protein] => Acyl-carrier protein. CoA + Apo-[acyl-carrier protein] <=> Adenosine 3',5'-bisphosphate + Acyl-carrier protein (R01625, EC 2.7.8.7). Catalysed by holo-[acyl-carrier protein] synthase: acpS (PEC302110_28650).

Name of this pathway: Mycolic acid biosynthesis - Pectobacterium araliae
KEGG pathway parl00074
Class: Metabolism > Lipid metabolism
